RNA processing > pre-mRNA splicing > U2-type-intron-specific major spliceosome > U5 small nuclear ribonucleoprotein particle (snRNP) > protein factor (PRPF6/PRP1/STA1)
Oryza sativa Kitaake, MapMan bin assignment (PLAZA 5.0)

Identifier: 16.2.1.4.5
Parent bin: RNA processing > pre-mRNA splicing > U2-type-intron-specific major spliceosome > U5 small nuclear ribonucleoprotein particle (snRNP)

Genes assigned to this bin (2):
- OsKitaake01g116800
- OsKitaake10g147300
